Exopolysaccharide biosynthesis - Castellaniella defragrans
KEGG pathway cdn00543
Organism: Castellaniella defragrans (Prokaryotes > Bacteria > Betaproteobacteria > Castellaniella)
The steps and any description are KEGG's general ones. This genome's genes are matched to them by orthology.
Class: Metabolism > Glycan biosynthesis and metabolism

Extracellular polysaccharides or exopolysaccharides (EPS) are diverse macromolecules synthesized by microorganisms and secreted into the surrounding environment. Major parts of biofilms for bacterial communities are formed by exopolysaccharides, such as colonic acid, alginate, Psl polysaccharide, poly-N-acetyl-glucosamine and vibrio polysaccharide. Other examples of EPSs include amylovoran and stewartan in plant-pathogenic bacteria, as well as industrially used xanthan.

Genes:
* BN940_15031: Probable poly(beta-D-mannuronate) O-acetylase [K19294]
* BN940_15026: Alginate biosynthesis protein AlgJ [K19295]
* BN940_15046: cell morphology protein [K19296]
* BN940_17426: Biofilm PGA synthesis N-glycosyltransferase PgaC [K11936; EC 2.4.1.-]
* BN940_17431: hypothetical protein [K11937]
* BN940_04836: Serine acetyltransferase [K00640; EC 2.3.1.30]
